Peptidoglycan recycling in Sulfobacillus harzensis

Class: Cell wall biogenesis. Proteins placed by automatic annotation (unreviewed entries).

Member: anhydro-N-acetylmuramic acid kinase (EC 2.7.1.170). Genes: anmK (HIJ39_19570, A0A7Y0L9S6)
  1,6-anhydro-N-acetyl-beta-muramate + ATP + H2O = N-acetyl-D-muramate 6-phosphate + ADP + H(+) [RHEA:24952]
